Arginine and proline metabolism in Lentzea kentuckyensis NRRL B 24416
Subsystem of EMBL GEMs Lentzea kentuckyensis NRRL B 24416, a genome-scale metabolic model of Lentzea kentuckyensis NRRL B 24416. It holds 42 reactions and 47 genes.
The model file names no subsystems; reactions are grouped by the subsystem or pathway that their identifiers have in BiGG, VMH, KEGG or MetaCyc, so a group may be only a fragment of its pathway.

1. Acetylornithine deacetylase (ACODA), EC 3.5.1.16
   N2-Acetyl-L-ornithine + H2O -> Acetate + Ornithine  (cytosol)
   Genes: WP_086664342.1

2. Ornithine carbamoyltransferase (OCBT), EC 2.1.3.3
   Carbamoyl phosphate + Ornithine <-> L-Citrulline + H+ + Phosphate  (cytosol)
   Genes: WP_086663944.1 or WP_086664193.1

3. Argininosuccinate synthase (ARGSS), EC 6.3.4.5
   L-Aspartate + ATP + L-Citrulline -> AMP + N(omega)-(L-Arginino)succinate + H+ + Diphosphate  (cytosol)
   Genes: WP_086669392.1

4. Argininosuccinate lyase (ARGSL), EC 4.3.2.1
   N(omega)-(L-Arginino)succinate <-> L-Arginine + Fumarate  (cytosol)
   Genes: WP_086663454.1 or WP_086663942.1 or WP_086669392.1

5. L Arginine pyruvate transaminase (ARUH), EC 2.6.1.84
   L-Arginine + Pyruvate <-> L-Alanine + 2-Oxoarginine  (cytosol)
   Genes: WP_086665470.1

6. Oxoarginine decarboxylase (OARGDC), EC 4.1.1.75
   H+ + 2-Oxoarginine -> CO2 + 4-Guanidinobutanal  (cytosol)
   Genes: WP_086668268.1

7. 4 Guanidinobutanoate (GDBTALDH), EC 1.2.1.54
   H2O + NAD+ + 4-Guanidinobutanal -> 2 H+ + NADH + 4 Guanidinobutanoate  (cytosol)
   Genes: WP_086667855.1

8. 4-Guanidinobutanoate amidinohydrolase (GUDBUTNAH), EC 3.5.3.7
   H2O + 4 Guanidinobutanoate -> 4-Aminobutanoate + Urea  (cytosol)
   Genes: WP_086668267.1

9. 4-aminobutyrate transaminase (ABTA), EC 2.6.1.19
   4-Aminobutanoate + 2-Oxoglutarate -> L-Glutamate + Succinic semialdehyde  (cytosol)
   Genes: WP_086661954.1 or WP_086668701.1

10. N-acetylglutamate synthase (ACGS), EC 2.3.1.1
   Acetyl-CoA + L-Glutamate -> N-Acetyl-L-glutamate + CoA + H+  (cytosol)
   Genes: WP_086663947.1 or WP_086665768.1

11. Acetylglutamate kinase (ACGK), EC 2.7.2.8
   N-Acetyl-L-glutamate + ATP -> N-Acetyl-L-glutamyl 5-phosphate + ADP  (cytosol)
   Genes: WP_086663946.1

12. N-acetyl-g-glutamyl-phosphate reductase (AGPR), EC 1.2.1.38
   N-Acetyl-L-glutamate 5-semialdehyde + NADP+ + Phosphate <-> N-Acetyl-L-glutamyl 5-phosphate + H+ + NADPH  (cytosol)
   Genes: WP_086663948.1

13. Acetylornithine transaminase (ACOTA), EC 2.6.1.11
   N2-Acetyl-L-ornithine + 2-Oxoglutarate <-> N-Acetyl-L-glutamate 5-semialdehyde + L-Glutamate  (cytosol)
   Genes: WP_086661954.1 or WP_086663945.1 or WP_086665451.1

14. N-acetylornithine deacetylase (NACODA)
   N-Acetyl-L-glutamate 5-semialdehyde + H2O -> Acetate + L-Glutamate 5-semialdehyde  (cytosol)
   Genes: WP_086664342.1

15. L-glutamate 5-semialdehyde dehydratase (spontaneous) (G5SADs)
   L-Glutamate 5-semialdehyde -> 1-Pyrroline-5-carboxylate + H+ + H2O  (cytosol)
   Genes: none (spontaneous)

16. 1-pyrroline-5-carboxylate dehydrogenase (P5CD), EC 1.5.1.12
   1-Pyrroline-5-carboxylate + 2 H2O + NAD+ -> L-Glutamate + H+ + NADH  (cytosol)
   Genes: WP_086666067.1 or WP_086668488.1

17. Glutamate 5-kinase (GLU5K), EC 2.7.2.11
   ATP + L-Glutamate -> ADP + L-Glutamate 5-phosphate  (cytosol)
   Genes: WP_086667640.1

18. Glutamate-5-semialdehyde dehydrogenase (G5SD), EC 1.2.1.41
   L-Glutamate 5-phosphate + H+ + NADPH -> L-Glutamate 5-semialdehyde + NADP+ + Phosphate  (cytosol)
   Genes: WP_086661539.1 or WP_086668971.1

19. Glutamate 5 semialdehyde dehydrogenase (G5SD2), EC 1.2.1.41
   L-Glutamate 5-phosphate + H+ + NADH -> L-Glutamate 5-semialdehyde + NAD+ + Phosphate  (cytosol)
   Genes: WP_086668971.1

20. 2-keto-4-methylthiobutyrate transamination (UNK3), EC 2.6.1.5, 2.6.1.57
   L-Glutamate + 2-keto-4-methylthiobutyrate -> 2-Oxoglutarate + L-Methionine  (cytosol)
   Genes: WP_086663439.1

21. Ornithine transaminase (ORNTA), EC 2.6.1.13
   2-Oxoglutarate + Ornithine -> L-Glutamate + L-Glutamate 5-semialdehyde  (cytosol)
   Genes: WP_086661954.1 or WP_086662287.1

22. Putrescine Transaminase (PTRCTA), EC 2.6.1.82
   2-Oxoglutarate + Putrescine -> 4-Aminobutanal + L-Glutamate  (cytosol)
   Genes: WP_086661954.1

23. Aminobutyraldehyde dehydrogenase (ABUTD), EC 1.2.1.3
   4-Aminobutanal + H2O + NAD+ -> 4-Aminobutanoate + 2 H+ + NADH  (cytosol)
   Genes: WP_086660947.1 or WP_086668269.1

24. Pyrroline-5-carboxylate reductase (P5CR), EC 1.5.1.2
   1-Pyrroline-5-carboxylate + 2 H+ + NADPH -> NADP+ + L-Proline  (cytosol)
   Genes: WP_086665429.1

25. Proline dehydrogenase (PROD2), EC 1.5.99.8
   FAD + L-Proline -> 1-Pyrroline-5-carboxylate + FADH2 + H+  (cytosol)
   Genes: WP_086666067.1 or WP_086668489.1

26. Pyrroline-5-carboxylate reductase(nadh) (P5CRx), EC 1.5.99.8
   1-Pyrroline-5-carboxylate + 2 H+ + NADH -> NAD+ + L-Proline  (cytosol)
   Genes: WP_086665429.1

27. Succinate-semialdehyde dehydrogenase (NAD) (SSALx), EC 1.2.1.24
   H2O + NAD+ + Succinic semialdehyde -> 2 H+ + NADH + Succinate  (cytosol)
   Genes: WP_086663400.1 or WP_086663816.1

28. Succinate-semialdehyde dehydrogenase (NADP) (SSALy), EC 1.2.1.79
   H2O + NADP+ + Succinic semialdehyde -> 2 H+ + NADPH + Succinate  (cytosol)
   Genes: WP_086661609.1 or WP_086663816.1 or WP_086668702.1

29. Ornithine cyclodeaminase (ORNCD), EC 4.3.1.12
   Ornithine -> Ammonium + L-Proline  (cytosol)
   Genes: WP_086662091.1 or WP_086666334.1

30. Ornithine Decarboxylase (ORNDC), EC 4.1.1.17
   H+ + Ornithine -> CO2 + Putrescine  (cytosol)
   Genes: WP_086665302.1

31. Spermidine synthase (SPMS), EC 2.5.1.16
   S-Adenosylmethioninamine + Putrescine -> 5-Methylthioadenosine + H+ + Spermidine  (cytosol)
   Genes: WP_086665385.1

32. Methylthioadenosine nucleosidase (MTAN), EC 3.2.2.9
   5-Methylthioadenosine + H2O -> 5-Methylthio-D-ribose + Adenine  (cytosol)
   Genes: WP_086666026.1

33. 5-methylthioribose kinase (MTRK), EC 2.7.1.100
   5-Methylthio-D-ribose + ATP -> ADP + H+ + 5-Methylthio-5-deoxy-D-ribose 1-phosphate  (cytosol)

34. 5-methylthioribose-1-phosphate isomerase (MTRI), EC 5.3.1.23
   5-Methylthio-5-deoxy-D-ribose 1-phosphate <-> 5-Methylthio-5-deoxy-D-ribulose 1-phosphate  (cytosol)
   Genes: WP_086661161.1

35. 5-Methylthio-5-deoxy-D-ribulose 1-phosphate dehydratase (MDRPD), EC 4.2.1.109
   5-Methylthio-5-deoxy-D-ribulose 1-phosphate -> H2O + 2,3-diketo-5-methylthio-1-phosphopentane  (cytosol)
   Genes: WP_086661163.1

36. 2,3-diketo-5-methylthio-1-phosphopentane degradation reaction (DKMPPD3)
   3 H2O + 2 NAD+ + 2,3-diketo-5-methylthio-1-phosphopentane -> Formate + 4 H+ + 2 NADH + Phosphate + 2-keto-4-methylthiobutyrate  (cytosol)

37. Glutathionylspermidine synthetase (GSPMDS), EC 6.3.1.8, 6.3.1.9
   ATP + Reduced glutathione + Spermidine -> ADP + Glutathionylspermidine + H+ + Phosphate  (cytosol)
   Genes: WP_086666881.1

38. Glutathionylspermidine amidase (GSPMDA), EC 3.5.1.-, 3.5.1.78
   Glutathionylspermidine + H2O -> Reduced glutathione + Spermidine  (cytosol)
   Genes: WP_086666881.1

39. Adenosylmethionine decarboxylase (ADMDC), EC 4.1.1.50
   S-Adenosyl-L-methionine + H+ -> S-Adenosylmethioninamine + CO2  (cytosol)
   Genes: WP_086665301.1

40. Agmatinase (AGMT), EC 3.5.3.11
   Agmatine + H2O -> Putrescine + Urea  (cytosol)
   Genes: WP_086668267.1 or WP_086668914.1

41. Aminopeptidase (pro-gly) (AMPTASEPG)
   H2O + L-Prolinylglycine -> Glycine + L-Proline  (cytosol)
   Genes: WP_086662745.1 or WP_086665263.1

42. Carbamoyl-phosphate synthase (glutamine-hydrolysing) (CBPS), EC 6.3.5.5
   2 ATP + L-Glutamine + H2O + Bicarbonate -> 2 ADP + Carbamoyl phosphate + L-Glutamate + 2 H+ + Phosphate  (cytosol)
   Genes: WP_086661797.1 or WP_086661798.1

Genes: WP_086661954.1, WP_086668701.1, WP_086660947.1, WP_086668269.1, WP_086663946.1, WP_086663947.1, WP_086665768.1, WP_086664342.1, WP_086663945.1, WP_086665451.1, WP_086665301.1, WP_086668267.1, WP_086668914.1, WP_086663948.1, WP_086662745.1, WP_086665263.1, WP_086663454.1, WP_086663942.1, WP_086669392.1, WP_086665470.1, WP_086661797.1, WP_086661798.1, WP_086661539.1, WP_086668971.1, WP_086667855.1, WP_086667640.1, WP_086666881.1, WP_086661163.1, WP_086666026.1, WP_086661161.1, WP_086668268.1, WP_086663944.1, WP_086664193.1, WP_086662091.1, WP_086666334.1, WP_086665302.1, WP_086662287.1, WP_086666067.1, WP_086668488.1, WP_086665429.1, WP_086668489.1, WP_086665385.1, WP_086663400.1, WP_086663816.1, WP_086661609.1, WP_086668702.1, WP_086663439.1